One subsystem of EMBL GEMs Bradyrhizobium erythrophlei MT12, a genome-scale metabolic model of Bradyrhizobium erythrophlei MT12: 5 reactions and 4 genes.
The model file names no subsystems; reactions are grouped by the subsystem or pathway that their identifiers have in BiGG, VMH, KEGG or MetaCyc, so a group may be only a fragment of its pathway.

1. Cyanate transport via proton symport
   Cyanate [extracellular space] + H+ [extracellular space] -> Cyanate [cytosol] + H+ [cytosol]
   Genes: WP_092114911.1

2. D-glucarate transport via proton symport, reversible
   D-Glucarate [extracellular space] + H+ [extracellular space] <-> D-Glucarate [cytosol] + H+ [cytosol]
   Genes: WP_092124448.1

3. 3-hydroxycinnamic acid transport via proton symport, reversible
   3-hydroxycinnamic acid [extracellular space] + H+ [extracellular space] <-> 3-hydroxycinnamic acid [cytosol] + H+ [cytosol]
   Genes: WP_092126470.1

4. 3-(3-hydroxyphenyl)propionate transport via proton symport, reversible
   3-(3-hydroxy-phenyl)propionate [extracellular space] + H+ [extracellular space] <-> 3-(3-hydroxy-phenyl)propionate [cytosol] + H+ [cytosol]
   Genes: WP_092126470.1

5. 3-phenylpropionate transport via proton symport, reversible
   H+ [extracellular space] + Phenylpropanoate [extracellular space] <-> H+ [cytosol] + Phenylpropanoate [cytosol]
   Genes: WP_092115462.1

Genes: WP_092114911.1, WP_092124448.1, WP_092126470.1, WP_092115462.1

Subsystem: Putative Transporters